Pathway: Toluene degradation - Actinomadura parvosata subsp. kistnae
KEGG pathway noa00623
Organism: Actinomadura parvosata subsp. kistnae (Prokaryotes > Bacteria > Actinomycetota > Nonomuraea)
Derived from the reference map by orthology, which does not show that the pathway is active here.
Only part of this genome's gene assignments is listed here.
Class: Metabolism > Xenobiotics biodegradation and metabolism

[Reactions]
* Benzaldehyde => Benzoate. Benzaldehyde + NAD+ + H2O <=> Benzoate + NADH + H+ (R01419, EC 1.2.1.28). Catalysed by benzaldehyde dehydrogenase (NAD): BKM31_07440.
* 3-Hydroxybenzaldehyde => 3-Hydroxybenzoate. 3-Hydroxybenzaldehyde + NAD+ + H2O <=> 3-Hydroxybenzoate + NADH + H+ (R07667, EC 1.2.1.28). Catalysed by benzaldehyde dehydrogenase (NAD): BKM31_07440.
* 4-Cresol => 4-Hydroxybenzaldehyde. 4-Cresol + 4 Oxidized azurin + H2O <=> 4-Hydroxybenzaldehyde + 4 Reduced azurin + 4 H+ (R02675, EC 1.17.9.1). Catalysed by 4-cresol dehydrogenase (hydroxylating) flavoprotein subunit: BKM31_21315, BKM31_24930.
* 4-Hydroxybenzaldehyde => 4-Hydroxybenzoate. 4-Hydroxybenzaldehyde + NAD+ + H2O <=> 4-Hydroxybenzoate + NADH + H+ (R01293, EC 1.2.1.28). Catalysed by benzaldehyde dehydrogenase (NAD): BKM31_07440.
* 3-Chloro-2-methyldienelactone => 3-Chloro-2-methylmaleylacetate. 3-Chloro-2-methyldienelactone + H2O <=> 3-Chloro-2-methylmaleylacetate (R09220, EC 3.1.1.45). Catalysed by carboxymethylenebutenolidase: BKM31_34730, BKM31_47330.
* 2-Chloro-5-methyl-cis-dienelactone => 2-Chloro-5-methylmaleylacetate. 2-Chloro-5-methyl-cis-dienelactone + H2O <=> 2-Chloro-5-methylmaleylacetate (R09222, EC 3.1.1.45). Catalysed by carboxymethylenebutenolidase: BKM31_34730, BKM31_47330.
* 2,4-Dimethylphenol => 4-Hydroxy-3-methylbenzaldehyde. 2,4-Dimethylphenol + 4 Oxidized azurin + H2O <=> 4-Hydroxy-3-methylbenzaldehyde + 4 Reduced azurin + 4 H+ (R11194, EC 1.17.9.1). Catalysed by 4-cresol dehydrogenase (hydroxylating) flavoprotein subunit: BKM31_21315, BKM31_24930.
